L-cysteine biosynthesis in Actinomycetospora cinnamomea

Class: Amino-acid biosynthesis. Proteins placed by automatic annotation (unreviewed entries).

Sub-pathway: L-cysteine from L-homocysteine and L-serine
Step 1 of 2: cystathionine beta-synthase (EC 4.2.1.22). Genes: C8D89_11812 (A0A2U1EWB4)
  L-homocysteine + L-serine = L,L-cystathionine + H2O [RHEA:10112]
